16bestgem Desmarestia herbacea MALE, a genome-scale metabolic model of Desmarestia herbacea: subsystems with one or two reactions (part 2 of 11)

2-deoxy-D-glucose 6-phosphate degradation
- H2O + 2-deoxy-D-glucose 6-phosphate → 2-deoxy-D-glucose + phosphate in the cytosol. 2-deoxyglucose-6-phosphatase, encoded by (D_herbacea_M_contig413_10525_1) or (D_herbacea_M_contig504_12026_1) or (D_herbacea_M_contig263_7093_1).

D-myo-inositol-5-phosphate metabolism
- a 1-phosphatidyl-1D-myo-inositol 4,5-bisphosphate + H2O → a 1,2-diacyl-sn-glycerol + D-myo-inositol (1,4,5)-trisphosphate + H+ in the cytosol. 1-phosphatidyl-1D-myo-inositol-4,5-bisphosphate inositoltrisphosphohydrolase, encoded by (D_herbacea_M_contig243_6546_1) or (D_herbacea_M_contig54_12548_1).
- 1-phosphatidyl-1D-myo-inositol 3,5-bisphosphate + H2O → a 1-phosphatidyl-1D-myo-inositol 5-phosphate + phosphate in the cytosol. RXN-10958, encoded by (D_herbacea_M_contig93_15893_1) or (D_herbacea_M_contig127_1810_1) or (D_herbacea_M_contig42_10595_1) or (D_herbacea_M_contig176_4063_1) or (D_herbacea_M_contig163_3529_1) or (D_herbacea_M_contig632_13635_1) or (D_herbacea_M_contig42_10581_1) or (D_herbacea_M_contig211_5639_1) or (D_herbacea_M_contig166_3624_1) or (D_herbacea_M_contig39_9954_1) or (D_herbacea_M_contig42_10593_1) or (D_herbacea_M_contig2_5003_1) or (D_herbacea_M_contig501_11987_1).

phosphatidylcholine resynthesis via glycerophosphocholine
- H2O + sn-glycero-3-phosphocholine → sn-glycerol 3-phosphate + choline + H+ in the cytosol. sn-Glycero-3-phosphocholine glycerophosphohydrolase, encoded by (D_herbacea_M_contig73_14480_1 and D_herbacea_M_contig73_14486_1 and D_herbacea_M_contig45_11043_1 and D_herbacea_M_contig45_11045_1) or (D_herbacea_M_contig286_7783_1).
- a 1,2-diacyl-sn-glycerol + CDP-choline ⇌ a phosphatidylcholine + CMP + H+ in the cytosol. diacylglycerol cholinephosphotransferase, encoded by (D_herbacea_M_contig11_850_1) or (D_herbacea_M_contig68_13958_1) or (D_herbacea_M_contig166_3626_1) or (D_herbacea_M_contig16_3405_1).

protein N-glycosylation processing phase (plants and animals)
- Glc3Man9(GlcNAc)2-[protein] + H2O → Glc2Man9(GlcNAc)2-[protein] + β-D-glucopyranose in the cytosol. Glc3Man9NAc2 oligosaccharide glucosidase, encoded by (D_herbacea_M_contig12_1451_1) or (D_herbacea_M_contig78_14825_1) or (D_herbacea_M_contig275_7464_1).
- GlcMan9(GlcNAc)2-[protein] + H2O → Man8(GlcNAc)2-[protein] (isomer 8A1,2,3B1,2) + D-glucosyl-α(1→3)- α-D-mannose in the cytosol. endo-alpha-D-mannosidase, encoded by (D_herbacea_M_contig80_15054_1 and D_herbacea_M_contig341_9050_1) or (D_herbacea_M_contig80_15054_1) or (D_herbacea_M_contig341_9050_1).

protein N-glycosylation processing phase (yeast)
- Glc3Man9(GlcNAc)2-[protein] + H2O → Glc2Man9(GlcNAc)2-[protein] + β-D-glucopyranose in the cytosol. Glc3Man9NAc2 oligosaccharide glucosidase, encoded by (D_herbacea_M_contig12_1451_1) or (D_herbacea_M_contig78_14825_1) or (D_herbacea_M_contig275_7464_1).

chitin degradation II (Vibrio)
- chitin + H2O → 2 a chitodextrin in the cytosol. (1->4)-2-acetamido-2-deoxy-beta-D-glucan glycanohydrolase, encoded by (D_herbacea_M_contig9_15617_1) or (D_herbacea_M_contig222_5972_1) or (D_herbacea_M_contig57_12921_1) or (D_herbacea_M_contig539_12457_1 and D_herbacea_M_contig539_12456_1) or (D_herbacea_M_contig539_12457_1) or (D_herbacea_M_contig539_12456_1) or (D_herbacea_M_contig363_9418_1) or (D_herbacea_M_contig835_15268_1).

chitin degradation III (Serratia)
- chitin + H2O → 2 a chitodextrin in the cytosol. (1->4)-2-acetamido-2-deoxy-beta-D-glucan glycanohydrolase, encoded by (D_herbacea_M_contig9_15617_1) or (D_herbacea_M_contig222_5972_1) or (D_herbacea_M_contig57_12921_1) or (D_herbacea_M_contig539_12457_1 and D_herbacea_M_contig539_12456_1) or (D_herbacea_M_contig539_12457_1) or (D_herbacea_M_contig539_12456_1) or (D_herbacea_M_contig363_9418_1) or (D_herbacea_M_contig835_15268_1).

(1,4)-beta-D-xylan degradation
- a (1→4)-β-D-xylan + H2O → a (1->4)-β-D-xylan oligosaccharide in the cytosol. 1,4-beta-xylan xylanohydrolase, encoded by D_herbacea_M_contig1_222_1.
- a (1->4)-β-D-xylan oligosaccharide + H2O → β-D-xylopyranose in the cytosol. 1,4-beta-D-xylan xylohydrolase, encoded by (D_herbacea_M_contig426_10699_1) or (D_herbacea_M_contig218_5805_1) or (D_herbacea_M_contig13_1906_1) or (D_herbacea_M_contig86_15448_1) or (D_herbacea_M_contig49_11603_1) or (D_herbacea_M_contig236_6373_1) or (D_herbacea_M_contig49_11602_1) or (D_herbacea_M_contig277_7519_1 and D_herbacea_M_contig42_10592_1) or (D_herbacea_M_contig106_670_1) or (D_herbacea_M_contig3_8065_1) or (D_herbacea_M_contig180_4278_1) or (D_herbacea_M_contig217_5744_1 and D_herbacea_M_contig217_5745_1) or (D_herbacea_M_contig106_689_1 and D_herbacea_M_contig106_707_1) or (D_herbacea_M_contig40_10277_1) or (D_herbacea_M_contig180_4279_1 and D_herbacea_M_contig8_14918_1) or (D_herbacea_M_contig60_13351_1 and D_herbacea_M_contig60_13368_1 and D_herbacea_M_contig60_13367_1 and D_herbacea_M_contig60_13366_1 and D_herbacea_M_contig60_13353_1) or (D_herbacea_M_contig745_14591_1 and D_herbacea_M_contig745_14592_1) or (D_herbacea_M_contig86_15419_1) or (D_herbacea_M_contig1014_446_1 and D_herbacea_M_contig60_13352_1 and D_herbacea_M_contig60_13370_1 and D_herbacea_M_contig60_13369_1 and D_herbacea_M_contig302_8225_1 and D_herbacea_M_contig60_13354_1 and D_herbacea_M_contig1014_447_1) or (D_herbacea_M_contig521_12273_1 and D_herbacea_M_contig508_12061_1 and D_herbacea_M_contig143_2600_1 and D_herbacea_M_contig240_6508_1) or (D_herbacea_M_contig256_6850_1 and D_herbacea_M_contig846_15327_1) or (D_herbacea_M_contig184_4358_1) or (D_herbacea_M_contig59_13085_1) or (D_herbacea_M_contig25_6658_1) or (D_herbacea_M_contig203_5302_1).

cellulose and hemicellulose degradation (cellulolosome)
- a (1→4)-β-D-xylan + H2O → a (1->4)-β-D-xylan oligosaccharide in the cytosol. 1,4-beta-xylan xylanohydrolase, encoded by D_herbacea_M_contig1_222_1.

urate conversion to allantoin III
- (S)-5-hydroxyisourate + H2O → (S)-2-oxo-4-hydroxy-4-carboxy-5-ureidoimidazoline + H+ in the cytosol. 5-Hydroxyisourate amidohydrolase, encoded by (D_herbacea_M_contig39_9926_1) or (D_herbacea_M_contig47_11360_1).
- H+ + (S)-2-oxo-4-hydroxy-4-carboxy-5-ureidoimidazoline → (S)-(+)-allantoin + CO2 in the cytosol. rxn04456, encoded by (D_herbacea_M_contig39_9926_1) or (D_herbacea_M_contig47_11360_1).

urate conversion to allantoin II
- (S)-5-hydroxyisourate + H2O → (S)-2-oxo-4-hydroxy-4-carboxy-5-ureidoimidazoline + H+ in the cytosol. 5-Hydroxyisourate amidohydrolase, encoded by (D_herbacea_M_contig39_9926_1) or (D_herbacea_M_contig47_11360_1).
- H+ + (S)-2-oxo-4-hydroxy-4-carboxy-5-ureidoimidazoline → (S)-(+)-allantoin + CO2 in the cytosol. rxn04456, encoded by (D_herbacea_M_contig39_9926_1) or (D_herbacea_M_contig47_11360_1).

nicotinate degradation III
- 6-oxo-1,4,5,6-tetrahydronicotinate + 2 H2O → ammonium + (S)-2-formylglutarate in the cytosol. 6-oxo-1,4,5,6-tetrahydronicotinate amidohydrolase, encoded by D_herbacea_M_contig1_230_1 and D_herbacea_M_contig14_2414_1 and D_herbacea_M_contig1_229_1 and D_herbacea_M_contig71_14322_1 and D_herbacea_M_contig14_2415_1 and D_herbacea_M_contig1_226_1 and D_herbacea_M_contig529_12324_1.

2-aminophenol degradation
- H2O + (2Z,4E)-2-aminomuconate → (3E)-2-oxohex-3-enedioate + ammonium in the cytosol. 2-aminomuconate aminohydrolase, encoded by (D_herbacea_M_contig105_651_1 and D_herbacea_M_contig105_650_1) or (D_herbacea_M_contig320_8650_1).

2-amino-3-carboxymuconate semialdehyde degradation to 2-hydroxypentadienoate
- H2O + (2Z,4E)-2-aminomuconate → (3E)-2-oxohex-3-enedioate + ammonium in the cytosol. 2-aminomuconate aminohydrolase, encoded by (D_herbacea_M_contig105_651_1 and D_herbacea_M_contig105_650_1) or (D_herbacea_M_contig320_8650_1).

roxarsone degradation I
- ATP [cytosol] + arsenous acid [cytosol] + H2O [cytosol] → ADP [cytosol] + arsenous acid [extracellular] + phosphate [cytosol] + H+ [cytosol]. arsenite efflux via ATP hydrolysis, encoded by (D_herbacea_M_contig318_8506_1) or (D_herbacea_M_contig17_3829_1) or (D_herbacea_M_contig332_8906_1) or (D_herbacea_M_contig332_8907_1) or (D_herbacea_M_contig332_8907_1 and D_herbacea_M_contig332_8906_1).

arsenate detoxification II
- ATP [cytosol] + arsenous acid [cytosol] + H2O [cytosol] → ADP [cytosol] + arsenous acid [extracellular] + phosphate [cytosol] + H+ [cytosol]. arsenite efflux via ATP hydrolysis, encoded by (D_herbacea_M_contig318_8506_1) or (D_herbacea_M_contig17_3829_1) or (D_herbacea_M_contig332_8906_1) or (D_herbacea_M_contig332_8907_1) or (D_herbacea_M_contig332_8907_1 and D_herbacea_M_contig332_8906_1).

arsenate detoxification III (mycothiol)
- ATP [cytosol] + arsenous acid [cytosol] + H2O [cytosol] → ADP [cytosol] + arsenous acid [extracellular] + phosphate [cytosol] + H+ [cytosol]. arsenite efflux via ATP hydrolysis, encoded by (D_herbacea_M_contig318_8506_1) or (D_herbacea_M_contig17_3829_1) or (D_herbacea_M_contig332_8906_1) or (D_herbacea_M_contig332_8907_1) or (D_herbacea_M_contig332_8907_1 and D_herbacea_M_contig332_8906_1).

rosmarinic acid biosynthesis I
- 4-coumarate + CoA + ATP → (E)-4-coumaroyl-CoA + AMP + diphosphate in the cytosol. 4-Coumarate:CoA ligase (AMP-forming), encoded by D_herbacea_M_contig1_151_1.
- L-tyrosine + 2-oxoglutarate ⇌ 3-(4-hydroxyphenyl)pyruvate + L-glutamate in the cytosol. L-Tyrosine:2-oxoglutarate aminotransferase, encoded by (D_herbacea_M_contig15_2864_1) or (D_herbacea_M_contig74_14529_1) or (D_herbacea_M_contig392_9999_1) or (D_herbacea_M_contig4_10224_1 and D_herbacea_M_contig4_10222_1 and D_herbacea_M_contig4_10225_1) or (D_herbacea_M_contig91_15781_1) or (D_herbacea_M_contig4_10224_1) or (D_herbacea_M_contig27_7323_1) or (D_herbacea_M_contig4_10222_1).

curcuminoid biosynthesis
- 4-coumarate + CoA + ATP → (E)-4-coumaroyl-CoA + AMP + diphosphate in the cytosol. 4-Coumarate:CoA ligase (AMP-forming), encoded by D_herbacea_M_contig1_151_1.

4-coumarate degradation (aerobic)
- 4-coumarate + CoA + ATP → (E)-4-coumaroyl-CoA + AMP + diphosphate in the cytosol. 4-Coumarate:CoA ligase (AMP-forming), encoded by D_herbacea_M_contig1_151_1.

coumarins biosynthesis (engineered)
- 4-coumarate + CoA + ATP → (E)-4-coumaroyl-CoA + AMP + diphosphate in the cytosol. 4-Coumarate:CoA ligase (AMP-forming), encoded by D_herbacea_M_contig1_151_1.
- trans-caffeate + CoA + ATP → (E)-caffeoyl-CoA + AMP + diphosphate in the cytosol. 3,4-Dihydroxy-trans-cinnamate:CoA ligase (AMP-forming), encoded by D_herbacea_M_contig1_151_1.

6-gingerol analog biosynthesis (engineered)
- 4-coumarate + CoA + ATP → (E)-4-coumaroyl-CoA + AMP + diphosphate in the cytosol. 4-Coumarate:CoA ligase (AMP-forming), encoded by D_herbacea_M_contig1_151_1.

umbelliferone biosynthesis
- 4-coumarate + CoA + ATP → (E)-4-coumaroyl-CoA + AMP + diphosphate in the cytosol. 4-Coumarate:CoA ligase (AMP-forming), encoded by D_herbacea_M_contig1_151_1.

avenanthramide biosynthesis
- 4-coumarate + CoA + ATP → (E)-4-coumaroyl-CoA + AMP + diphosphate in the cytosol. 4-Coumarate:CoA ligase (AMP-forming), encoded by D_herbacea_M_contig1_151_1.

xanthohumol biosynthesis
- 4-coumarate + CoA + ATP → (E)-4-coumaroyl-CoA + AMP + diphosphate in the cytosol. 4-Coumarate:CoA ligase (AMP-forming), encoded by D_herbacea_M_contig1_151_1.
- 3 H+ + 3 malonyl-CoA + (E)-4-coumaroyl-CoA → naringenin chalcone + 3 CO2 + 4 CoA in the cytosol. rxn01178, encoded by (D_herbacea_M_contig1_42_1) or (D_herbacea_M_contig7_14169_1) or (D_herbacea_M_contig1_42_1 and D_herbacea_M_contig7_14169_1).

4-coumarate degradation (anaerobic)
- 4-coumarate + CoA + ATP → (E)-4-coumaroyl-CoA + AMP + diphosphate in the cytosol. 4-Coumarate:CoA ligase (AMP-forming), encoded by D_herbacea_M_contig1_151_1.

phaselate biosynthesis
- 4-coumarate + CoA + ATP → (E)-4-coumaroyl-CoA + AMP + diphosphate in the cytosol. 4-Coumarate:CoA ligase (AMP-forming), encoded by D_herbacea_M_contig1_151_1.

4-hydroxybenzoate biosynthesis III (plants)
- 4-coumarate + CoA + ATP → (E)-4-coumaroyl-CoA + AMP + diphosphate in the cytosol. 4-Coumarate:CoA ligase (AMP-forming), encoded by D_herbacea_M_contig1_151_1.

L-tyrosine degradation I
- L-tyrosine + 2-oxoglutarate ⇌ 3-(4-hydroxyphenyl)pyruvate + L-glutamate in the cytosol. L-Tyrosine:2-oxoglutarate aminotransferase, encoded by (D_herbacea_M_contig15_2864_1) or (D_herbacea_M_contig74_14529_1) or (D_herbacea_M_contig392_9999_1) or (D_herbacea_M_contig4_10224_1 and D_herbacea_M_contig4_10222_1 and D_herbacea_M_contig4_10225_1) or (D_herbacea_M_contig91_15781_1) or (D_herbacea_M_contig4_10224_1) or (D_herbacea_M_contig27_7323_1) or (D_herbacea_M_contig4_10222_1).
- 3-(4-hydroxyphenyl)pyruvate + dioxygen → CO2 + homogentisate in the cytosol. 4-Hydroxyphenylpyruvate:oxygen oxidoreductase, encoded by (D_herbacea_M_contig187_4399_1 and D_herbacea_M_contig187_4398_1) or (D_herbacea_M_contig239_6418_1) or (D_herbacea_M_contig93_15900_1).

aminopropanol phosphate biosynthesis I
- L-threonine 3-O-phosphate + H+ → (R)-1-amino-2-propanol O-2-phosphate + CO2 in the cytosol. L-threonine-O-3-phosphate carboxy-lyase, encoded by D_herbacea_M_contig50_11956_1.

4-hydroxy-4-methyl-L-glutamate biosynthesis
- 4-hydroxy-4-methyl-2-oxoglutarate ⇌ 2 pyruvate in the cytosol. 4-hydroxy-4-methyl-2-ketoglutarate aldolase, encoded by D_herbacea_M_contig339_8969_1.

alginate degradation
- alginate → 4-deoxy-α-L-erythro-hex-4-enopyranuronate-β-D-mannuronate in the cytosol. alginase, encoded by (D_herbacea_M_contig363_9418_1) or (D_herbacea_M_contig9_15617_1) or (D_herbacea_M_contig835_15268_1).

erythro-tetrahydrobiopterin biosynthesis I
- GTP + H2O → H+ + formate + 7,8-dihydroneopterin 3'-triphosphate in the cytosol. GTP 7,8-8,9-dihydrolase, encoded by D_herbacea_M_contig20_5157_1.
- 7,8-dihydroneopterin 3'-triphosphate → (6R)-6-pyruvoyl-5,6,7,8-tetrahydropterin + triphosphate + H+ in the cytosol. 2-Amino-4-hydroxy-6-(erythro-1,2,3-trihydroxypropyl), encoded by (D_herbacea_M_contig27_7295_1 and D_herbacea_M_contig27_7294_1) or (D_herbacea_M_contig27_7294_1).

threo-tetrahydrobiopterin biosynthesis
- GTP + H2O → H+ + formate + 7,8-dihydroneopterin 3'-triphosphate in the cytosol. GTP 7,8-8,9-dihydrolase, encoded by D_herbacea_M_contig20_5157_1.
- 7,8-dihydroneopterin 3'-triphosphate → (6R)-6-pyruvoyl-5,6,7,8-tetrahydropterin + triphosphate + H+ in the cytosol. 2-Amino-4-hydroxy-6-(erythro-1,2,3-trihydroxypropyl), encoded by (D_herbacea_M_contig27_7295_1 and D_herbacea_M_contig27_7294_1) or (D_herbacea_M_contig27_7294_1).

ent-kaurene biosynthesis I
- (-)-ent-copalyl diphosphate → diphosphate + ent-kaurene in the cytosol. ent-Copalyl-diphosphate diphosphate-lyase, encoded by D_herbacea_M_contig9_15614_1.

ethylene biosynthesis I (plants)
- ATP + L-methionine + H2O → S-adenosyl-L-methionine + phosphate + diphosphate in the cytosol. ATP:L-methione S-adenosyltransferase, encoded by D_herbacea_M_contig399_10060_1.
- S-adenosyl-L-methionine → H+ + S-methyl-5'-thioadenosine + 1-aminocyclopropane-1-carboxylate in the cytosol. S-Adenosyl-L-methionine methylthioadenosine-lyase, encoded by D_herbacea_M_contig21_5485_1.

L-methionine salvage cycle II (plants)
- S-adenosyl-L-methionine → H+ + S-methyl-5'-thioadenosine + 1-aminocyclopropane-1-carboxylate in the cytosol. S-Adenosyl-L-methionine methylthioadenosine-lyase, encoded by D_herbacea_M_contig21_5485_1.

S-methyl-5'-thioadenosine degradation II
- S-methyl-5'-thioadenosine + phosphate → adenine + S-methyl-5-thio-α-D-ribose 1-phosphate in the cytosol. 5'-Methylthioadenosine:orthophosphate, encoded by D_herbacea_M_contig28_7604_1.

S-methyl-5'-thioadenosine degradation I
- S-methyl-5'-thioadenosine + H2O → 5-(methylsulfanyl)-D-ribose + adenine in the cytosol. Methylthioadenosine methylthioribohydrolase, encoded by D_herbacea_M_contig222_5964_1.
- ATP + 5-(methylsulfanyl)-D-ribose → H+ + ADP + S-methyl-5-thio-α-D-ribose 1-phosphate in the cytosol. ATP:S5-methyl-5-thio-D-ribose 1-phosphotransferase, encoded by D_herbacea_M_contig83_15252_1.

PWY-8140
- L-serine ⇌ D-serine in the cytosol. L-2-Amino-3-hydroxypropionic acid racemase, encoded by (D_herbacea_M_contig218_5789_1) or (D_herbacea_M_contig114_1205_1) or (D_herbacea_M_contig30_8140_1).

vancomycin resistance II
- L-serine ⇌ D-serine in the cytosol. L-2-Amino-3-hydroxypropionic acid racemase, encoded by (D_herbacea_M_contig218_5789_1) or (D_herbacea_M_contig114_1205_1) or (D_herbacea_M_contig30_8140_1).

S-methyl-5-thio-alpha-D-ribose 1-phosphate degradation III
- S-methyl-5-thio-α-D-ribose 1-phosphate ⇌ S-methyl-5-thio-D-ribulose 1-phosphate in the cytosol. 5-Methylthio-5-deoxy-D-ribose-1-phosphate ketol-isomerase, encoded by (D_herbacea_M_contig83_15252_1) or (D_herbacea_M_contig14_2352_1).

S-methyl-5-thio-alpha-D-ribose 1-phosphate degradation II
- S-methyl-5-thio-α-D-ribose 1-phosphate ⇌ S-methyl-5-thio-D-ribulose 1-phosphate in the cytosol. 5-Methylthio-5-deoxy-D-ribose-1-phosphate ketol-isomerase, encoded by (D_herbacea_M_contig83_15252_1) or (D_herbacea_M_contig14_2352_1).

hopanoid biosynthesis (bacteria)
- squalene → hop-22(29)-ene in the cytosol. squalene mutase (cyclizing), encoded by D_herbacea_M_contig61_13432_1.
- squalene + H2O → hopan-22-ol in the cytosol. squalene mutase (cyclizing), encoded by D_herbacea_M_contig61_13432_1.

diploterol and cycloartenol biosynthesis
- squalene → hop-22(29)-ene in the cytosol. squalene mutase (cyclizing), encoded by D_herbacea_M_contig61_13432_1.
- squalene + H2O → hopan-22-ol in the cytosol. squalene mutase (cyclizing), encoded by D_herbacea_M_contig61_13432_1.

patulin biosynthesis
- H+ + 6-methylsalicylate → CO2 + 3-methylphenol in the cytosol. 6-Methylsalicylate carboxy-lyase, encoded by D_herbacea_M_contig23_6162_1.

superpathway of glycolysis and the Entner-Doudoroff pathway
- D-glucopyranose 6-phosphate + NADP+ → 6-phospho D-glucono-1,5-lactone + NADPH + H+ in the cytosol. D-Glucose-6-phosphate:NADP+ 1-oxoreductase, encoded by (D_herbacea_M_contig174_3977_1) or (D_herbacea_M_contig27_7333_1) or (D_herbacea_M_contig23_6197_1) or (D_herbacea_M_contig70_14223_1).
- 6-phospho D-glucono-1,5-lactone + H2O → H+ + D-gluconate 6-phosphate in the cytosol. 6-Phospho-D-glucono-1,5-lactone lactonohydrolase, encoded by (D_herbacea_M_contig211_5637_1) or (D_herbacea_M_contig70_14223_1) or (D_herbacea_M_contig174_3977_1) or (D_herbacea_M_contig382_9781_1).

8-amino-7-oxononanoate biosynthesis III
- H+ + pimeloyl-CoA + L-alanine → CO2 + CoA + (8S)-8-amino-7-oxononanoate in the cytosol. 6-Carboxyhexanoyl-CoA:L-alanine C-carboxyhexanoyltransferase, encoded by (D_herbacea_M_contig50_11978_1) or (D_herbacea_M_contig59_13084_1) or (D_herbacea_M_contig5_11861_1).

ethanol degradation III
- acetaldehyde + H2O + NAD+ → NADH + 2 H+ + acetate in the cytosol. aldehyde dehydrogenase (NAD+), encoded by (D_herbacea_M_contig85_15370_1) or (D_herbacea_M_contig634_13645_1) or (D_herbacea_M_contig25_6681_1) or (D_herbacea_M_contig19_4468_1) or (D_herbacea_M_contig130_1999_1) or (D_herbacea_M_contig96_16068_1) or (D_herbacea_M_contig634_13645_1 and D_herbacea_M_contig96_16068_1) or (D_herbacea_M_contig125_1746_1) or (D_herbacea_M_contig388_9839_1) or (D_herbacea_M_contig265_7162_1) or (D_herbacea_M_contig157_3187_1) or (D_herbacea_M_contig106_664_1).
- CoA + acetate + ATP ⇌ acetyl-CoA + diphosphate + AMP in the cytosol. Acetate:CoA ligase (AMP-forming), encoded by (D_herbacea_M_contig5_11896_1) or (D_herbacea_M_contig145_2652_1) or (D_herbacea_M_contig54_12480_1) or (D_herbacea_M_contig61_13432_1).

PWY-8328
- CoA + acetate + ATP ⇌ acetyl-CoA + diphosphate + AMP in the cytosol. Acetate:CoA ligase (AMP-forming), encoded by (D_herbacea_M_contig5_11896_1) or (D_herbacea_M_contig145_2652_1) or (D_herbacea_M_contig54_12480_1) or (D_herbacea_M_contig61_13432_1).

cis-genanyl-CoA degradation
- CoA + acetate + ATP ⇌ acetyl-CoA + diphosphate + AMP in the cytosol. Acetate:CoA ligase (AMP-forming), encoded by (D_herbacea_M_contig5_11896_1) or (D_herbacea_M_contig145_2652_1) or (D_herbacea_M_contig54_12480_1) or (D_herbacea_M_contig61_13432_1).

acetate conversion to acetyl-CoA
- CoA + acetate + ATP ⇌ acetyl-CoA + diphosphate + AMP in the cytosol. Acetate:CoA ligase (AMP-forming), encoded by (D_herbacea_M_contig5_11896_1) or (D_herbacea_M_contig145_2652_1) or (D_herbacea_M_contig54_12480_1) or (D_herbacea_M_contig61_13432_1).

2-deoxy-D-ribose degradation II
- CoA + acetoacetate + ATP → acetoacetyl-CoA + diphosphate + AMP in the cytosol. Acetoacetate:CoA ligase (AMP-forming), encoded by D_herbacea_M_contig11_966_1.
- 2 acetyl-CoA ⇌ acetoacetyl-CoA + CoA in the cytosol. Acetyl-CoA:acetyl-CoA C-acetyltransferase, encoded by (D_herbacea_M_contig56_12732_1) or (D_herbacea_M_contig128_1844_1 and D_herbacea_M_contig128_1843_1) or (D_herbacea_M_contig143_2588_1) or (D_herbacea_M_contig31_8364_1) or (D_herbacea_M_contig51_12109_1) or (D_herbacea_M_contig372_9582_1) or (D_herbacea_M_contig67_13925_1) or (D_herbacea_M_contig128_1844_1) or (D_herbacea_M_contig2_4986_1).

pyruvate fermentation to (S)-acetoin
- H+ + 2 pyruvate → (S)-2-acetolactate + CO2 in the cytosol. (S)-2-acetolactate pyruvate-lyase (carboxylating), encoded by (D_herbacea_M_contig982_16200_1) or (D_herbacea_M_contig1445_2624_1) or (D_herbacea_M_contig41_10448_1) or (D_herbacea_M_contig6_13242_1).
- (S)-2-acetolactate + an oxidized electron carrier + H+ → diacetyl + CO2 + a reduced two electron carrier in the cytosol. RXN-6081, no gene assigned.

pyruvate fermentation to (R)-acetoin I
- H+ + 2 pyruvate → (S)-2-acetolactate + CO2 in the cytosol. (S)-2-acetolactate pyruvate-lyase (carboxylating), encoded by (D_herbacea_M_contig982_16200_1) or (D_herbacea_M_contig1445_2624_1) or (D_herbacea_M_contig41_10448_1) or (D_herbacea_M_contig6_13242_1).
- (S)-2-acetolactate + an oxidized electron carrier + H+ → diacetyl + CO2 + a reduced two electron carrier in the cytosol. RXN-6081, no gene assigned.

pyruvate fermentation to (R)-acetoin II
- H+ + 2 pyruvate → (S)-2-acetolactate + CO2 in the cytosol. (S)-2-acetolactate pyruvate-lyase (carboxylating), encoded by (D_herbacea_M_contig982_16200_1) or (D_herbacea_M_contig1445_2624_1) or (D_herbacea_M_contig41_10448_1) or (D_herbacea_M_contig6_13242_1).

pyruvate fermentation to butanoate
- 2 acetyl-CoA ⇌ acetoacetyl-CoA + CoA in the cytosol. Acetyl-CoA:acetyl-CoA C-acetyltransferase, encoded by (D_herbacea_M_contig56_12732_1) or (D_herbacea_M_contig128_1844_1 and D_herbacea_M_contig128_1843_1) or (D_herbacea_M_contig143_2588_1) or (D_herbacea_M_contig31_8364_1) or (D_herbacea_M_contig51_12109_1) or (D_herbacea_M_contig372_9582_1) or (D_herbacea_M_contig67_13925_1) or (D_herbacea_M_contig128_1844_1) or (D_herbacea_M_contig2_4986_1).
- (S)-3-hydroxybutanoyl-CoA + NAD+ ⇌ acetoacetyl-CoA + H+ + NADH in the cytosol. 3-hydroxyacyl-CoA dehydrogenase, encoded by (D_herbacea_M_contig116_1306_1) or (D_herbacea_M_contig56_12732_1) or (D_herbacea_M_contig72_14438_1) or (D_herbacea_M_contig51_12109_1) or (D_herbacea_M_contig153_3052_1) or (D_herbacea_M_contig634_13645_1 and D_herbacea_M_contig96_16068_1) or (D_herbacea_M_contig6_13332_1) or (D_herbacea_M_contig133_2113_1) or (D_herbacea_M_contig171_3912_1) or (D_herbacea_M_contig67_13925_1).

2-methylpropene degradation
- 2 acetyl-CoA ⇌ acetoacetyl-CoA + CoA in the cytosol. Acetyl-CoA:acetyl-CoA C-acetyltransferase, encoded by (D_herbacea_M_contig56_12732_1) or (D_herbacea_M_contig128_1844_1 and D_herbacea_M_contig128_1843_1) or (D_herbacea_M_contig143_2588_1) or (D_herbacea_M_contig31_8364_1) or (D_herbacea_M_contig51_12109_1) or (D_herbacea_M_contig372_9582_1) or (D_herbacea_M_contig67_13925_1) or (D_herbacea_M_contig128_1844_1) or (D_herbacea_M_contig2_4986_1).
- (S)-3-hydroxybutanoyl-CoA + NAD+ ⇌ acetoacetyl-CoA + H+ + NADH in the cytosol. 3-hydroxyacyl-CoA dehydrogenase, encoded by (D_herbacea_M_contig116_1306_1) or (D_herbacea_M_contig56_12732_1) or (D_herbacea_M_contig72_14438_1) or (D_herbacea_M_contig51_12109_1) or (D_herbacea_M_contig153_3052_1) or (D_herbacea_M_contig634_13645_1 and D_herbacea_M_contig96_16068_1) or (D_herbacea_M_contig6_13332_1) or (D_herbacea_M_contig133_2113_1) or (D_herbacea_M_contig171_3912_1) or (D_herbacea_M_contig67_13925_1).

(R)- and (S)-3-hydroxybutanoate biosynthesis (engineered)
- 2 acetyl-CoA ⇌ acetoacetyl-CoA + CoA in the cytosol. Acetyl-CoA:acetyl-CoA C-acetyltransferase, encoded by (D_herbacea_M_contig56_12732_1) or (D_herbacea_M_contig128_1844_1 and D_herbacea_M_contig128_1843_1) or (D_herbacea_M_contig143_2588_1) or (D_herbacea_M_contig31_8364_1) or (D_herbacea_M_contig51_12109_1) or (D_herbacea_M_contig372_9582_1) or (D_herbacea_M_contig67_13925_1) or (D_herbacea_M_contig128_1844_1) or (D_herbacea_M_contig2_4986_1).
- (S)-3-hydroxybutanoyl-CoA + NAD+ ⇌ acetoacetyl-CoA + H+ + NADH in the cytosol. 3-hydroxyacyl-CoA dehydrogenase, encoded by (D_herbacea_M_contig116_1306_1) or (D_herbacea_M_contig56_12732_1) or (D_herbacea_M_contig72_14438_1) or (D_herbacea_M_contig51_12109_1) or (D_herbacea_M_contig153_3052_1) or (D_herbacea_M_contig634_13645_1 and D_herbacea_M_contig96_16068_1) or (D_herbacea_M_contig6_13332_1) or (D_herbacea_M_contig133_2113_1) or (D_herbacea_M_contig171_3912_1) or (D_herbacea_M_contig67_13925_1).

L-lysine fermentation to acetate and butanoate
- 2 acetyl-CoA ⇌ acetoacetyl-CoA + CoA in the cytosol. Acetyl-CoA:acetyl-CoA C-acetyltransferase, encoded by (D_herbacea_M_contig56_12732_1) or (D_herbacea_M_contig128_1844_1 and D_herbacea_M_contig128_1843_1) or (D_herbacea_M_contig143_2588_1) or (D_herbacea_M_contig31_8364_1) or (D_herbacea_M_contig51_12109_1) or (D_herbacea_M_contig372_9582_1) or (D_herbacea_M_contig67_13925_1) or (D_herbacea_M_contig128_1844_1) or (D_herbacea_M_contig2_4986_1).
- phosphate + acetyl-CoA ⇌ acetyl phosphate + CoA in the cytosol. Acetyl-CoA:orthophosphate acetyltransferase, encoded by (D_herbacea_M_contig25_6659_1) or (D_herbacea_M_contig38_9721_1).

pyruvate fermentation to butanol I
- 2 acetyl-CoA ⇌ acetoacetyl-CoA + CoA in the cytosol. Acetyl-CoA:acetyl-CoA C-acetyltransferase, encoded by (D_herbacea_M_contig56_12732_1) or (D_herbacea_M_contig128_1844_1 and D_herbacea_M_contig128_1843_1) or (D_herbacea_M_contig143_2588_1) or (D_herbacea_M_contig31_8364_1) or (D_herbacea_M_contig51_12109_1) or (D_herbacea_M_contig372_9582_1) or (D_herbacea_M_contig67_13925_1) or (D_herbacea_M_contig128_1844_1) or (D_herbacea_M_contig2_4986_1).
- (S)-3-hydroxybutanoyl-CoA + NAD+ ⇌ acetoacetyl-CoA + H+ + NADH in the cytosol. 3-hydroxyacyl-CoA dehydrogenase, encoded by (D_herbacea_M_contig116_1306_1) or (D_herbacea_M_contig56_12732_1) or (D_herbacea_M_contig72_14438_1) or (D_herbacea_M_contig51_12109_1) or (D_herbacea_M_contig153_3052_1) or (D_herbacea_M_contig634_13645_1 and D_herbacea_M_contig96_16068_1) or (D_herbacea_M_contig6_13332_1) or (D_herbacea_M_contig133_2113_1) or (D_herbacea_M_contig171_3912_1) or (D_herbacea_M_contig67_13925_1).

isopropanol biosynthesis (engineered)
- 2 acetyl-CoA ⇌ acetoacetyl-CoA + CoA in the cytosol. Acetyl-CoA:acetyl-CoA C-acetyltransferase, encoded by (D_herbacea_M_contig56_12732_1) or (D_herbacea_M_contig128_1844_1 and D_herbacea_M_contig128_1843_1) or (D_herbacea_M_contig143_2588_1) or (D_herbacea_M_contig31_8364_1) or (D_herbacea_M_contig51_12109_1) or (D_herbacea_M_contig372_9582_1) or (D_herbacea_M_contig67_13925_1) or (D_herbacea_M_contig128_1844_1) or (D_herbacea_M_contig2_4986_1).

crotonate fermentation (to acetate and cyclohexane carboxylate)
- 2 acetyl-CoA ⇌ acetoacetyl-CoA + CoA in the cytosol. Acetyl-CoA:acetyl-CoA C-acetyltransferase, encoded by (D_herbacea_M_contig56_12732_1) or (D_herbacea_M_contig128_1844_1 and D_herbacea_M_contig128_1843_1) or (D_herbacea_M_contig143_2588_1) or (D_herbacea_M_contig31_8364_1) or (D_herbacea_M_contig51_12109_1) or (D_herbacea_M_contig372_9582_1) or (D_herbacea_M_contig67_13925_1) or (D_herbacea_M_contig128_1844_1) or (D_herbacea_M_contig2_4986_1).
- (S)-3-hydroxybutanoyl-CoA + NAD+ ⇌ acetoacetyl-CoA + H+ + NADH in the cytosol. 3-hydroxyacyl-CoA dehydrogenase, encoded by (D_herbacea_M_contig116_1306_1) or (D_herbacea_M_contig56_12732_1) or (D_herbacea_M_contig72_14438_1) or (D_herbacea_M_contig51_12109_1) or (D_herbacea_M_contig153_3052_1) or (D_herbacea_M_contig634_13645_1 and D_herbacea_M_contig96_16068_1) or (D_herbacea_M_contig6_13332_1) or (D_herbacea_M_contig133_2113_1) or (D_herbacea_M_contig171_3912_1) or (D_herbacea_M_contig67_13925_1).

methyl tert-butyl ether degradation
- 2 acetyl-CoA ⇌ acetoacetyl-CoA + CoA in the cytosol. Acetyl-CoA:acetyl-CoA C-acetyltransferase, encoded by (D_herbacea_M_contig56_12732_1) or (D_herbacea_M_contig128_1844_1 and D_herbacea_M_contig128_1843_1) or (D_herbacea_M_contig143_2588_1) or (D_herbacea_M_contig31_8364_1) or (D_herbacea_M_contig51_12109_1) or (D_herbacea_M_contig372_9582_1) or (D_herbacea_M_contig67_13925_1) or (D_herbacea_M_contig128_1844_1) or (D_herbacea_M_contig2_4986_1).
- (S)-3-hydroxybutanoyl-CoA + NAD+ ⇌ acetoacetyl-CoA + H+ + NADH in the cytosol. 3-hydroxyacyl-CoA dehydrogenase, encoded by (D_herbacea_M_contig116_1306_1) or (D_herbacea_M_contig56_12732_1) or (D_herbacea_M_contig72_14438_1) or (D_herbacea_M_contig51_12109_1) or (D_herbacea_M_contig153_3052_1) or (D_herbacea_M_contig634_13645_1 and D_herbacea_M_contig96_16068_1) or (D_herbacea_M_contig6_13332_1) or (D_herbacea_M_contig133_2113_1) or (D_herbacea_M_contig171_3912_1) or (D_herbacea_M_contig67_13925_1).

polyhydroxybutanoate biosynthesis
- 2 acetyl-CoA ⇌ acetoacetyl-CoA + CoA in the cytosol. Acetyl-CoA:acetyl-CoA C-acetyltransferase, encoded by (D_herbacea_M_contig56_12732_1) or (D_herbacea_M_contig128_1844_1 and D_herbacea_M_contig128_1843_1) or (D_herbacea_M_contig143_2588_1) or (D_herbacea_M_contig31_8364_1) or (D_herbacea_M_contig51_12109_1) or (D_herbacea_M_contig372_9582_1) or (D_herbacea_M_contig67_13925_1) or (D_herbacea_M_contig128_1844_1) or (D_herbacea_M_contig2_4986_1).

pyruvate fermentation to butanol II (engineered)
- 2 acetyl-CoA ⇌ acetoacetyl-CoA + CoA in the cytosol. Acetyl-CoA:acetyl-CoA C-acetyltransferase, encoded by (D_herbacea_M_contig56_12732_1) or (D_herbacea_M_contig128_1844_1 and D_herbacea_M_contig128_1843_1) or (D_herbacea_M_contig143_2588_1) or (D_herbacea_M_contig31_8364_1) or (D_herbacea_M_contig51_12109_1) or (D_herbacea_M_contig372_9582_1) or (D_herbacea_M_contig67_13925_1) or (D_herbacea_M_contig128_1844_1) or (D_herbacea_M_contig2_4986_1).
- (S)-3-hydroxybutanoyl-CoA + NAD+ ⇌ acetoacetyl-CoA + H+ + NADH in the cytosol. 3-hydroxyacyl-CoA dehydrogenase, encoded by (D_herbacea_M_contig116_1306_1) or (D_herbacea_M_contig56_12732_1) or (D_herbacea_M_contig72_14438_1) or (D_herbacea_M_contig51_12109_1) or (D_herbacea_M_contig153_3052_1) or (D_herbacea_M_contig634_13645_1 and D_herbacea_M_contig96_16068_1) or (D_herbacea_M_contig6_13332_1) or (D_herbacea_M_contig133_2113_1) or (D_herbacea_M_contig171_3912_1) or (D_herbacea_M_contig67_13925_1).

pyruvate fermentation to acetone
- 2 acetyl-CoA ⇌ acetoacetyl-CoA + CoA in the cytosol. Acetyl-CoA:acetyl-CoA C-acetyltransferase, encoded by (D_herbacea_M_contig56_12732_1) or (D_herbacea_M_contig128_1844_1 and D_herbacea_M_contig128_1843_1) or (D_herbacea_M_contig143_2588_1) or (D_herbacea_M_contig31_8364_1) or (D_herbacea_M_contig51_12109_1) or (D_herbacea_M_contig372_9582_1) or (D_herbacea_M_contig67_13925_1) or (D_herbacea_M_contig128_1844_1) or (D_herbacea_M_contig2_4986_1).

ketolysis
- 2 acetyl-CoA ⇌ acetoacetyl-CoA + CoA in the cytosol. Acetyl-CoA:acetyl-CoA C-acetyltransferase, encoded by (D_herbacea_M_contig56_12732_1) or (D_herbacea_M_contig128_1844_1 and D_herbacea_M_contig128_1843_1) or (D_herbacea_M_contig143_2588_1) or (D_herbacea_M_contig31_8364_1) or (D_herbacea_M_contig51_12109_1) or (D_herbacea_M_contig372_9582_1) or (D_herbacea_M_contig67_13925_1) or (D_herbacea_M_contig128_1844_1) or (D_herbacea_M_contig2_4986_1).

acetoacetate degradation (to acetyl CoA)
- 2 acetyl-CoA ⇌ acetoacetyl-CoA + CoA in the cytosol. Acetyl-CoA:acetyl-CoA C-acetyltransferase, encoded by (D_herbacea_M_contig56_12732_1) or (D_herbacea_M_contig128_1844_1 and D_herbacea_M_contig128_1843_1) or (D_herbacea_M_contig143_2588_1) or (D_herbacea_M_contig31_8364_1) or (D_herbacea_M_contig51_12109_1) or (D_herbacea_M_contig372_9582_1) or (D_herbacea_M_contig67_13925_1) or (D_herbacea_M_contig128_1844_1) or (D_herbacea_M_contig2_4986_1).

glutaryl-CoA degradation
- 2 acetyl-CoA ⇌ acetoacetyl-CoA + CoA in the cytosol. Acetyl-CoA:acetyl-CoA C-acetyltransferase, encoded by (D_herbacea_M_contig56_12732_1) or (D_herbacea_M_contig128_1844_1 and D_herbacea_M_contig128_1843_1) or (D_herbacea_M_contig143_2588_1) or (D_herbacea_M_contig31_8364_1) or (D_herbacea_M_contig51_12109_1) or (D_herbacea_M_contig372_9582_1) or (D_herbacea_M_contig67_13925_1) or (D_herbacea_M_contig128_1844_1) or (D_herbacea_M_contig2_4986_1).
- (S)-3-hydroxybutanoyl-CoA + NAD+ ⇌ acetoacetyl-CoA + H+ + NADH in the cytosol. 3-hydroxyacyl-CoA dehydrogenase, encoded by (D_herbacea_M_contig116_1306_1) or (D_herbacea_M_contig56_12732_1) or (D_herbacea_M_contig72_14438_1) or (D_herbacea_M_contig51_12109_1) or (D_herbacea_M_contig153_3052_1) or (D_herbacea_M_contig634_13645_1 and D_herbacea_M_contig96_16068_1) or (D_herbacea_M_contig6_13332_1) or (D_herbacea_M_contig133_2113_1) or (D_herbacea_M_contig171_3912_1) or (D_herbacea_M_contig67_13925_1).

pyruvate fermentation to hexanol (engineered)
- 2 acetyl-CoA ⇌ acetoacetyl-CoA + CoA in the cytosol. Acetyl-CoA:acetyl-CoA C-acetyltransferase, encoded by (D_herbacea_M_contig56_12732_1) or (D_herbacea_M_contig128_1844_1 and D_herbacea_M_contig128_1843_1) or (D_herbacea_M_contig143_2588_1) or (D_herbacea_M_contig31_8364_1) or (D_herbacea_M_contig51_12109_1) or (D_herbacea_M_contig372_9582_1) or (D_herbacea_M_contig67_13925_1) or (D_herbacea_M_contig128_1844_1) or (D_herbacea_M_contig2_4986_1).
- (S)-3-hydroxybutanoyl-CoA + NAD+ ⇌ acetoacetyl-CoA + H+ + NADH in the cytosol. 3-hydroxyacyl-CoA dehydrogenase, encoded by (D_herbacea_M_contig116_1306_1) or (D_herbacea_M_contig56_12732_1) or (D_herbacea_M_contig72_14438_1) or (D_herbacea_M_contig51_12109_1) or (D_herbacea_M_contig153_3052_1) or (D_herbacea_M_contig634_13645_1 and D_herbacea_M_contig96_16068_1) or (D_herbacea_M_contig6_13332_1) or (D_herbacea_M_contig133_2113_1) or (D_herbacea_M_contig171_3912_1) or (D_herbacea_M_contig67_13925_1).

jadomycin biosynthesis
- ATP + acetyl-CoA + hydrogencarbonate → ADP + phosphate + malonyl-CoA + H+ in the cytosol. Acetyl-CoA:carbon-dioxide ligase (ADP-forming), encoded by (D_herbacea_M_contig208_5417_1) or (D_herbacea_M_contig426_10704_1) or (D_herbacea_M_contig1088_787_1) or (D_herbacea_M_contig62_13525_1) or (D_herbacea_M_contig255_6842_1).

fatty acid biosynthesis initiation (type I)
- ATP + acetyl-CoA + hydrogencarbonate → ADP + phosphate + malonyl-CoA + H+ in the cytosol. Acetyl-CoA:carbon-dioxide ligase (ADP-forming), encoded by (D_herbacea_M_contig208_5417_1) or (D_herbacea_M_contig426_10704_1) or (D_herbacea_M_contig1088_787_1) or (D_herbacea_M_contig62_13525_1) or (D_herbacea_M_contig255_6842_1).

orcinol degradation
- H2O + acetylpyruvate → pyruvate + acetate + H+ in the cytosol. Acetylpyruvate acetylhydrolase, encoded by D_herbacea_M_contig8_14954_1.

phosphate acquisition
- H2O + a phosphate monoester → an alcohol + phosphate in the cytosol. ACID-PHOSPHATASE-RXN, encoded by (D_herbacea_M_contig40_10307_1) or (D_herbacea_M_contig70_14241_1) or (D_herbacea_M_contig473_11459_1) or (D_herbacea_M_contig33_8849_1) or (D_herbacea_M_contig276_7493_1) or (D_herbacea_M_contig63_13602_1) or (D_herbacea_M_contig31_8388_1) or (D_herbacea_M_contig180_4263_1) or (D_herbacea_M_contig522_12277_1) or (D_herbacea_M_contig412_10512_1) or (D_herbacea_M_contig37_9562_1) or (D_herbacea_M_contig89_15559_1) or (D_herbacea_M_contig473_11458_1) or (D_herbacea_M_contig140_2463_1) or (D_herbacea_M_contig244_6578_1 and D_herbacea_M_contig176_4031_1) or (D_herbacea_M_contig473_11459_1 and D_herbacea_M_contig85_15337_1) or (D_herbacea_M_contig40_10306_1 and D_herbacea_M_contig40_10307_1) or (D_herbacea_M_contig444_10998_1) or (D_herbacea_M_contig117_1363_1 and D_herbacea_M_contig70_14241_1) or (D_herbacea_M_contig40_10306_1) or (D_herbacea_M_contig18_4237_1) or (D_herbacea_M_contig183_4344_1) or (D_herbacea_M_contig138_2293_1).